One subsystem of AGORA2 Paeniclostridium sordellii W3025, a genome-scale metabolic model of Paeniclostridium sordellii W3025, version 2.01: 150 reactions and 111 genes.
Reactions are grouped by the subsystem they have in other AGORA2 strains.

- ATP + Water -> ADP + proton + hydrogenphosphate in the cytoplasm. Demand for ATP, Cytosolic, no gene assigned.
- -> DNA replication in the cytoplasm. DNA replication, encoded by Paeniclostridium_sordellii_W3025__.RAST.CDS.3285 and unknown gene and Paeniclostridium_sordellii_W3025__.RAST.CDS.3100 and Paeniclostridium_sordellii_W3025__.RAST.CDS.1915 and Paeniclostridium_sordellii_W3025__.RAST.CDS.3098 and unknown gene and (Paeniclostridium_sordellii_W3025__.RAST.CDS.1727 or Paeniclostridium_sordellii_W3025__.RAST.CDS.1803 or Paeniclostridium_sordellii_W3025__.RAST.CDS.2778) and Paeniclostridium_sordellii_W3025__.RAST.CDS.3094 and Paeniclostridium_sordellii_W3025__.RAST.CDS.1762 and Paeniclostridium_sordellii_W3025__.RAST.CDS.2400 and Paeniclostridium_sordellii_W3025__.RAST.CDS.2485 and unknown gene and Paeniclostridium_sordellii_W3025__.RAST.CDS.3240 and unknown genes and Paeniclostridium_sordellii_W3025__.RAST.CDS.3095 and (Paeniclostridium_sordellii_W3025__.RAST.CDS.2383 or Paeniclostridium_sordellii_W3025__.RAST.CDS.1305) and Paeniclostridium_sordellii_W3025__.RAST.CDS.2773 and (Paeniclostridium_sordellii_W3025__.RAST.CDS.2686 or Paeniclostridium_sordellii_W3025__.RAST.CDS.1140) and Paeniclostridium_sordellii_W3025__.RAST.CDS.1763 and Paeniclostridium_sordellii_W3025__.RAST.CDS.2807 and Paeniclostridium_sordellii_W3025__.RAST.CDS.2040 and (Paeniclostridium_sordellii_W3025__.RAST.CDS.3120 or Paeniclostridium_sordellii_W3025__.RAST.CDS.1125 or Paeniclostridium_sordellii_W3025__.RAST.CDS.2712).
- -> Protein biosynthesis in the cytoplasm. Protein biosynthesis, encoded by Paeniclostridium_sordellii_W3025__.RAST.CDS.3228 and Paeniclostridium_sordellii_W3025__.RAST.CDS.1838 and Paeniclostridium_sordellii_W3025__.RAST.CDS.3373 and Paeniclostridium_sordellii_W3025__.RAST.CDS.1207 and Paeniclostridium_sordellii_W3025__.RAST.CDS.3337 and Paeniclostridium_sordellii_W3025__.RAST.CDS.2867 and Paeniclostridium_sordellii_W3025__.RAST.CDS.3125 and Paeniclostridium_sordellii_W3025__.RAST.CDS.3358 and Paeniclostridium_sordellii_W3025__.RAST.CDS.1946 and Paeniclostridium_sordellii_W3025__.RAST.CDS.3195 and Paeniclostridium_sordellii_W3025__.RAST.CDS.1851 and Paeniclostridium_sordellii_W3025__.RAST.CDS.2500 and Paeniclostridium_sordellii_W3025__.RAST.CDS.3271 and Paeniclostridium_sordellii_W3025__.RAST.CDS.3347 and Paeniclostridium_sordellii_W3025__.RAST.CDS.3365 and Paeniclostridium_sordellii_W3025__.RAST.CDS.3382 and Paeniclostridium_sordellii_W3025__.RAST.CDS.3360 and Paeniclostridium_sordellii_W3025__.RAST.CDS.3351 and Paeniclostridium_sordellii_W3025__.RAST.CDS.3381 and (Paeniclostridium_sordellii_W3025__.RAST.CDS.2028 or Paeniclostridium_sordellii_W3025__.RAST.CDS.332) and Paeniclostridium_sordellii_W3025__.RAST.CDS.3342 and Paeniclostridium_sordellii_W3025__.RAST.CDS.3121 and Paeniclostridium_sordellii_W3025__.RAST.CDS.3119 and Paeniclostridium_sordellii_W3025__.RAST.CDS.3187 and Paeniclostridium_sordellii_W3025__.RAST.CDS.3352 and Paeniclostridium_sordellii_W3025__.RAST.CDS.2396 and Paeniclostridium_sordellii_W3025__.RAST.CDS.3355 and Paeniclostridium_sordellii_W3025__.RAST.CDS.2734 and Paeniclostridium_sordellii_W3025__.RAST.CDS.1935 and Paeniclostridium_sordellii_W3025__.RAST.CDS.1777 and unknown gene and (Paeniclostridium_sordellii_W3025__.RAST.CDS.3374 or Paeniclostridium_sordellii_W3025__.RAST.CDS.2637) and Paeniclostridium_sordellii_W3025__.RAST.CDS.3350 and Paeniclostridium_sordellii_W3025__.RAST.CDS.2026 and Paeniclostridium_sordellii_W3025__.RAST.CDS.2866 and Paeniclostridium_sordellii_W3025__.RAST.CDS.3359 and Paeniclostridium_sordellii_W3025__.RAST.CDS.3332 and Paeniclostridium_sordellii_W3025__.RAST.CDS.3345 and Paeniclostridium_sordellii_W3025__.RAST.CDS.2153 and Paeniclostridium_sordellii_W3025__.RAST.CDS.2392 and unknown gene and Paeniclostridium_sordellii_W3025__.RAST.CDS.2871 and Paeniclostridium_sordellii_W3025__.RAST.CDS.2472 and Paeniclostridium_sordellii_W3025__.RAST.CDS.3376 and Paeniclostridium_sordellii_W3025__.RAST.CDS.3357 and unknown gene and Paeniclostridium_sordellii_W3025__.RAST.CDS.3361 and Paeniclostridium_sordellii_W3025__.RAST.CDS.3356 and Paeniclostridium_sordellii_W3025__.RAST.CDS.1837 and Paeniclostridium_sordellii_W3025__.RAST.CDS.1713 and (Paeniclostridium_sordellii_W3025__.RAST.CDS.215 or Paeniclostridium_sordellii_W3025__.RAST.CDS.2923) and Paeniclostridium_sordellii_W3025__.RAST.CDS.3336 and Paeniclostridium_sordellii_W3025__.RAST.CDS.2483 and Paeniclostridium_sordellii_W3025__.RAST.CDS.3354 and Paeniclostridium_sordellii_W3025__.RAST.CDS.2042 and Paeniclostridium_sordellii_W3025__.RAST.CDS.2961 and Paeniclostridium_sordellii_W3025__.RAST.CDS.3341 and unknown gene and Paeniclostridium_sordellii_W3025__.RAST.CDS.3364 and Paeniclostridium_sordellii_W3025__.RAST.CDS.1948 and Paeniclostridium_sordellii_W3025__.RAST.CDS.3101 and Paeniclostridium_sordellii_W3025__.RAST.CDS.2872 and Paeniclostridium_sordellii_W3025__.RAST.CDS.3348 and Paeniclostridium_sordellii_W3025__.RAST.CDS.3346 and Paeniclostridium_sordellii_W3025__.RAST.CDS.2503 and Paeniclostridium_sordellii_W3025__.RAST.CDS.3362 and Paeniclostridium_sordellii_W3025__.RAST.CDS.3353 and Paeniclostridium_sordellii_W3025__.RAST.CDS.3363 and Paeniclostridium_sordellii_W3025__.RAST.CDS.2879 and Paeniclostridium_sordellii_W3025__.RAST.CDS.3338 and Paeniclostridium_sordellii_W3025__.RAST.CDS.3372 and Paeniclostridium_sordellii_W3025__.RAST.CDS.1914 and Paeniclostridium_sordellii_W3025__.RAST.CDS.2863 and Paeniclostridium_sordellii_W3025__.RAST.CDS.3371 and (Paeniclostridium_sordellii_W3025__.RAST.CDS.2962 or Paeniclostridium_sordellii_W3025__.RAST.CDS.342) and Paeniclostridium_sordellii_W3025__.RAST.CDS.3349 and Paeniclostridium_sordellii_W3025__.RAST.CDS.2461.
- -> RNA transcription in the cytoplasm. RNA transcription, encoded by unknown gene and Paeniclostridium_sordellii_W3025__.RAST.CDS.2402 and unknown gene and Paeniclostridium_sordellii_W3025__.RAST.CDS.2393 and unknown gene and Paeniclostridium_sordellii_W3025__.RAST.CDS.3340 and (Paeniclostridium_sordellii_W3025__.RAST.CDS.1139 or Paeniclostridium_sordellii_W3025__.RAST.CDS.2126) and unknown gene and Paeniclostridium_sordellii_W3025__.RAST.CDS.3339 and Paeniclostridium_sordellii_W3025__.RAST.CDS.1721 and Paeniclostridium_sordellii_W3025__.RAST.CDS.3102 and Paeniclostridium_sordellii_W3025__.RAST.CDS.3375 and Paeniclostridium_sordellii_W3025__.RAST.CDS.2432.
Boundary reactions, cytoplasm, leaves the system: 4-Hydroxy-benzyl alcohol; 5-deoxyribose; Hydroquinone; Biotin.
Boundary reactions, extracellular, both ways: meso-2,6-Diaminoheptanedioate; 4-Aminobutanoate; L-cysteate(1-); Acetate; Acetaldehyde; N-acetyl-D-glucosamine; Adenosine; Adenosylcobalamin; D-alanine; L-alanine; L-alanyl-L-aspartate; L-alanyl-L-glutamine; L-alanyl-L-glutamate; L-alanylglycine; L-alanyl-L-histidine; L-alanyl-L-leucine; L-alanyl-L-threonine; Arbutin; L-arginine; Arsenobetaine; arsenite; arsenate; L-aspartate; (R)-3-hydroxybutyrate; Biotin; Butyrate; butanesulfonate; calcium(2+); Cob(I)alamin; Cob(II)alamin; Cadmium; cellobiose; L-cysteinylglycine; Methanethiol; Chloride; Carbon dioxide; Co2+; chromate; Cu2+; Cytidine; 2-deoxyadenosine; Deoxycytidine; Deoxyguanosine; Deoxyinosine; 2-deoxy-D-ribose; Deoxyuridine; ethanesulfonate; Ethanol; Fe2+; Fe3+; Ferrichrome; Folate; Formate; D-Fructose; galactitol; D-Glucosamine; D-glucose; L-glutamate; Glycine; Glycyl-L-asparagine; Glycyl-L-aspartate; glycine betaine; Glycerol; Glycerol 3-phosphate; Gly-Cys; Glycyl-L-glutamine; Glycyl-L-glutamate; Glycylleucine; Glycyl-L-methionine; Glycylphenylalanine; Glycylproline; Glycyl-L-tyrosine; proton; Hydrogen; Water; hexanesulfonate; Hg2+; L-histidine; Hypoxanthine; L-isoleucine; Indole; Inosine; Isethionic acid; Isobutyrate, 2-Methylpropanoate; Isocaproate; Isovalerate, 3-Methylbutanoate; potassium; D-lactate; L-leucine; L-lysine; Maltose; D-Mannose; L-methionine; L-methionyl-L-alanine; magnesium; Mn2+; D-Mannitol; 3-(n-Morpholino)Propanesulfonic Acid; Menaquinone 7; methanesulfonate; Sodium; Nicotinate; Ammonium; O2; Ornithine; phenylacetate; Lead; L-phenylalanine; Protoheme; keto-phenylpyruvate; hydrogenphosphate; (R)-Pantothenate; Propionate; L-proline; Putrescine; Ubiquinone-8; D-ribose; Riboflavin; Salicin; D-glucitol; D-serine; L-serine; Siroheme; sulfate; Spermidine; Succinate; Sucrose; sulfoacetate; Taurine; Thiamin; L-threonine; Thymidine; Trehalose; L-tryptophan; L-tyrosine; uracil; Urea; Uridine; L-valine; Zinc.
Boundary reactions, cytoplasm, both ways: Produced biomass; Peptidoglycan polymer (n-1 subunits).

Subsystem: Exchange/demand reaction